Pathway: Teichoic acid biosynthesis - Desulfotomaculum nigrificans
KEGG pathway dca00552
Organism: Desulfotomaculum nigrificans (Prokaryotes > Bacteria > Clostridia > Desulfotomaculum)
Derived from the reference map by orthology, which does not show that the pathway is active here.
Only part of this genome's gene assignments is listed here.
Class: Metabolism > Glycan biosynthesis and metabolism

Teichoic acids (TAs) are a class of cell surface glycopolymers found in the cell wall of Gram-positive bacteria. They are anionic polymers consisting of glycerol phosphate (GroP) or ribitol phosphate (RboP) repeat units linked by phosphodiester bonds. There are two types of teichoic acids: wall teichoic acid (WTA), which is attached to peptidoglycan by a disaccharide linkage unit, and lipoteichoic acid (LTA), which is attached to the plasma membrane by the Glc-DAG anchor. The repat units of both WTA and LTA may further be modified by glycosyl residues and/or D-alanine esters, generating structural variations.

## Reactions
* di-trans,poly-cis-Undecaprenyl diphosphate => di-trans,poly-cis-Undecaprenyl phosphate. di-trans,poly-cis-Undecaprenyl diphosphate + H2O <=> di-trans,poly-cis-Undecaprenyl phosphate + Orthophosphate (R05627, EC 3.6.1.27). Catalysed by undecaprenyl-diphosphatase: Desca_0408; undecaprenyl-diphosphatase: Desca_0358.
* UDP-N-acetyl-D-glucosamine + di-trans,poly-cis-Undecaprenyl phosphate => N-Acetyl-alpha-D-glucosaminyl-diphospho-ditrans,octacis-undecaprenol. UDP-N-acetyl-D-glucosamine + di-trans,poly-cis-Undecaprenyl phosphate <=> N-Acetyl-alpha-D-glucosaminyl-diphospho-ditrans,octacis-undecaprenol + UMP (R12859, EC 2.7.8.33). Catalysed by UDP-GlcNAc:undecaprenyl-phosphate/decaprenyl-phosphate GlcNAc-1-phosphate transferase: Desca_2087, Desca_2576.
* N-Acetyl-alpha-D-glucosaminyl-diphospho-ditrans,octacis-undecaprenol + UDP-N-acetyl-D-mannosamine => N-Acetyl-beta-D-mannosaminyl-(1->4)-N-acetyl-alpha-D-glucosaminyl-diphospho-ditrans,octacis-undecaprenol. UDP-N-acetyl-D-mannosamine + N-Acetyl-alpha-D-glucosaminyl-diphospho-ditrans,octacis-undecaprenol <=> N-Acetyl-beta-D-mannosaminyl-(1->4)-N-acetyl-alpha-D-glucosaminyl-diphospho-ditrans,octacis-undecaprenol + UDP (R06129, EC 2.4.1.187). Catalysed by N-acetylglucosaminyldiphosphoundecaprenol N-acetyl-beta-D-mannosaminyltransferase: Desca_2588.
* UDP-D-glucose + 1,2-Diacyl-sn-glycerol => beta-Glc-DAG. UDP-D-glucose + 1,2-Diacyl-sn-glycerol <=> UDP + beta-Glc-DAG (R12898, EC 2.4.1.315). Catalysed by processive 1,2-diacylglycerol beta-glucosyltransferase: Desca_1501.
* UDP-D-glucose + beta-Glc-DAG => Glc2-DAG. UDP-D-glucose + beta-Glc-DAG <=> UDP + Glc2-DAG (R12899, EC 2.4.1.315). Catalysed by processive 1,2-diacylglycerol beta-glucosyltransferase: Desca_1501.
* UDP-D-glucose + 1,2-Diacyl-sn-glycerol => alpha-Glc-DAG. UDP-D-glucose + 1,2-Diacyl-sn-glycerol <=> UDP + alpha-Glc-DAG (R12902, EC 2.4.1.337). Catalysed by 1,2-diacylglycerol 3-alpha-glucosyltransferase: Desca_1363.

## Other genes on the map
* Desca_2586: cell envelope-related transcriptional attenuator [K01005; EC 2.7.8.-]
